Organism: Eragrostis curvula
Source: MapMan bin assignment (PLAZA 5.0)

Transcription factor (2):
EJB05_16463, EJB05_27021

MapMan bin: External stimuli response > temperature > cold response > ICE-CBF cold acclimation transcriptional cascade
Identifier: 26.4.3.4
Parent bin: External stimuli response > temperature > cold response
Child terms with annotated genes: External stimuli response > temperature > cold response > ICE-CBF cold acclimation transcriptional cascade > transcription factor (ICE1/2) (2)
